# Photosynthesis > photophosphorylation > ATP synthase complex > membrane CF0 subcomplex

Organism: Digitaria exilis
Source: MapMan bin assignment (PLAZA 5.0)

Photosynthesis > photophosphorylation > ATP synthase complex > membrane CF0 subcomplex > subunit b_ (2):
Dexi9B01G0038550 Dexi9A01G0039560

Identifier: 1.1.9.1
Parent bin: Photosynthesis > photophosphorylation > ATP synthase complex
Child terms with annotated genes: Photosynthesis > photophosphorylation > ATP synthase complex > membrane CF0 subcomplex > subunit b_ (2)
